A KEGG organism pathway
Organism: Phyllobacterium pellucidum (Prokaryotes > Bacteria > Alphaproteobacteria > Phyllobacterium)
Derived from the reference map by orthology, which does not show that the pathway is active here.
Only part of this genome's gene assignments is listed here.

[Reactions]
* (R)-5-Phosphomevalonate => trans-Anhydromevalonate 5-phosphate. (R)-5-Phosphomevalonate <=> trans-Anhydromevalonate 5-phosphate + H2O (R12894, EC 4.2.1.182). Catalysed by phosphomecalonate degydratase small subunit: LLE51_005140.
* 2-C-Methyl-D-erythritol 2,4-cyclodiphosphate => 1-Hydroxy-2-methyl-2-butenyl 4-diphosphate. 2-C-Methyl-D-erythritol 2,4-cyclodiphosphate + 2 Reduced ferredoxin <=> 1-Hydroxy-2-methyl-2-butenyl 4-diphosphate + H2O + 2 Oxidized ferredoxin (R08689, EC 1.17.7.1). Catalysed by (E)-4-hydroxy-3-methylbut-2-enyl-diphosphate synthase: ispG (LLE51_001415).
* 2-C-Methyl-D-erythritol 2,4-cyclodiphosphate => 1-Hydroxy-2-methyl-2-butenyl 4-diphosphate. 1-Hydroxy-2-methyl-2-butenyl 4-diphosphate + H2O + Oxidized flavodoxin <=> 2-C-Methyl-D-erythritol 2,4-cyclodiphosphate + Reduced flavodoxin (R10859, EC 1.17.7.3). Catalysed by (E)-4-hydroxy-3-methylbut-2-enyl-diphosphate synthase: ispG.

Name of this pathway: Terpenoid backbone biosynthesis - Phyllobacterium pellucidum
KEGG pathway pped00900
Class: Metabolism > Metabolism of terpenoids and polyketides
